Coenzyme A biosynthesis in Corynebacterium provencense

Class: Cofactor biosynthesis. Proteins placed by automatic annotation (unreviewed entries).

Sub-pathway: CoA from (R)-pantothenate
Step 1 of 5: pantothenate kinase (EC 2.7.1.33). Genes: coaA (Csp1_09520, A0A2Z3YNB8)
  (R)-pantothenate + ATP = (R)-4'-phosphopantothenate + ADP + H(+) [RHEA:16373]
Step 3 of 5: phosphopantothenoylcysteine decarboxylase (EC 4.1.1.36); phosphopantothenate--cysteine ligase (CTP) (EC 6.3.2.5). Genes: coaBC (Csp1_13560, A0A2Z3YNV9)
  N-[(R)-4-phosphopantothenoyl]-L-cysteine + H(+) = (R)-4'-phosphopantetheine + CO2 [RHEA:16793]
  (R)-4'-phosphopantothenate + L-cysteine + CTP = N-[(R)-4-phosphopantothenoyl]-L-cysteine + CMP + diphosphate + H(+) [RHEA:19397]
Step 4 of 5: pantetheine-phosphate adenylyltransferase (EC 2.7.7.3). Genes: coaD (Csp1_11260, A0A2Z3YNH7)
  (R)-4'-phosphopantetheine + ATP + H(+) = 3'-dephospho-CoA + diphosphate [RHEA:19801]
Step 5 of 5: dephospho-CoA kinase (EC 2.7.1.24). Genes: coaE (Csp1_15430, A0A2Z3YP64)
  3'-dephospho-CoA + ATP = ADP + CoA + H(+) [RHEA:18245]
